# Pantothenate and CoA biosynthesis - Methanosphaera stadtmanae
KEGG pathway mst00770
Organism: Methanosphaera stadtmanae (Prokaryotes > Archaea > Methanobacteriota > Methanosphaera)
The steps and any description are KEGG's general ones. This genome's genes are matched to them by orthology.
Class: Metabolism > Metabolism of cofactors and vitamins

[Coenzyme A biosynthesis, archaea, 2-oxoisovalerate => 4-phosphopantoate => CoA (module M00914, partly present)]
(1) 3-Methyl-2-oxobutanoic acid => 2-Dehydropantoate. Reaction R01226. No gene is listed for this step.
(2) 2-Dehydropantoate <=> (R)-Pantoate. (R)-Pantoate + NADP+ <=> 2-Dehydropantoate + NADPH + H+ (R02472, EC 1.1.1.169). Catalysed by 2-dehydropantoate 2-reductase: Msp_0966.
(3) (R)-Pantoate => (R)-4-Phosphopantoate. ATP + (R)-Pantoate <=> ADP + (R)-4-Phosphopantoate (R09378, EC 2.7.1.169). Catalysed by pantoate kinase: Msp_1187.
(4) (R)-4-Phosphopantoate => D-4'-Phosphopantothenate. ATP + (R)-4-Phosphopantoate + beta-Alanine <=> AMP + Diphosphate + D-4'-Phosphopantothenate (R09379, EC 6.3.2.36). Catalysed by 4-phosphopantoate---beta-alanine ligase: Msp_0560.
(5) D-4'-Phosphopantothenate => (R)-4'-Phosphopantothenoyl-L-cysteine. CTP + D-4'-Phosphopantothenate + L-Cysteine <=> CMP + Diphosphate + (R)-4'-Phosphopantothenoyl-L-cysteine (R04231, EC 6.3.2.5). Catalysed by phosphopantothenoylcysteine decarboxylase / phosphopantothenate---cysteine ligase: Msp_1424.
(6) (R)-4'-Phosphopantothenoyl-L-cysteine => Pantetheine 4'-phosphate. (R)-4'-Phosphopantothenoyl-L-cysteine <=> Pantetheine 4'-phosphate + CO2 (R03269, EC 4.1.1.36). Catalysed by phosphopantothenoylcysteine decarboxylase / phosphopantothenate---cysteine ligase: Msp_1424.
(7) Pantetheine 4'-phosphate <=> Dephospho-CoA. ATP + Pantetheine 4'-phosphate <=> Diphosphate + Dephospho-CoA (R03035, EC 2.7.7.3). Catalysed by pantetheine-phosphate adenylyltransferase: Msp_0514.
(8) Dephospho-CoA => CoA. GTP + Dephospho-CoA <=> GDP + CoA (R12608, EC 2.7.1.237). Catalysed by GTP-dependent dephospho-CoA kinase: Msp_0622.

[Further reactions]
- L-Valine <=> 3-Methyl-2-oxobutanoic acid. L-Valine + 2-Oxoglutarate <=> 3-Methyl-2-oxobutanoic acid + L-Glutamate (R01214, EC 2.6.1.42). Catalysed by branched-chain amino acid aminotransferase: ilvE (Msp_0015).
- L-Aspartate => beta-Alanine. L-Aspartate <=> beta-Alanine + CO2 (R00489, EC 4.1.1.11). Catalysed by tyrosine decarboxylase / aspartate 1-decarboxylase: mfnA (Msp_0329).
- Pyruvate => (S)-2-Acetolactate. (S)-2-Acetolactate + CO2 <=> 2 Pyruvate (R00226, EC 2.2.1.6). Catalysed by acetolactate synthase I/II/III large subunit: Msp_0605, ilvB1 (Msp_0026), ilvB2 (Msp_0029), Msp_0536; acetolactate synthase I/III small subunit: ilvH1 (Msp_0025), ilvH2 (Msp_0028).
- (S)-2-Acetolactate => (R)-2,3-Dihydroxy-3-methylbutanoate. (R)-2,3-Dihydroxy-3-methylbutanoate + NADP+ <=> (S)-2-Acetolactate + NADPH + H+ (R04439, EC 1.1.1.86). Catalysed by ketol-acid reductoisomerase: ilvC (Msp_0022).
- (R)-2,3-Dihydroxy-3-methylbutanoate => 3-Methyl-2-oxobutanoic acid. (R)-2,3-Dihydroxy-3-methylbutanoate <=> 3-Methyl-2-oxobutanoic acid + H2O (R04441, EC 4.2.1.9). Catalysed by dihydroxy-acid dehydratase: ilvD (Msp_1576).

[Compounds on the reference map, across all species]
CoA; Pyruvate; L-Aspartate; Adenosine 3',5'-bisphosphate; L-Cysteine; beta-Alanine; Uracil; 3-Methyl-2-oxobutanoic acid; L-Valine; Acyl-carrier protein; 5,6-Dihydrouracil; (R)-Pantoate; Spermine; Pantetheine; Pantothenate; Dephospho-CoA; 2-Dehydropantoate; (R)-4-Dehydropantoate; (R)-3,3-Dimethylmalate; Pantetheine 4'-phosphate; 3-Ureidopropionate; D-4'-Phosphopantothenate; Apo-[acyl-carrier protein]; N-((R)-Pantothenoyl)-L-cysteine; (R)-2,3-Dihydroxy-3-methylbutanoate; (R)-4'-Phosphopantothenoyl-L-cysteine; 3-Aminopropanal; Pantothenol; (S)-2-Acetolactate; (R)-4-Phosphopantoate

[Modules complete in this genome]
- Valine/isoleucine biosynthesis, pyruvate => valine / 2-oxobutanoate => isoleucine (M00019)

[Related pathways]
- Glycolysis / Gluconeogenesis; Pyrimidine metabolism; Alanine, aspartate and glutamate metabolism; Cysteine and methionine metabolism; Arginine and proline metabolism; beta-Alanine metabolism; Propanoate metabolism
